Dimethylallyl diphosphate biosynthesis in Mycobacterium innocens

Class: Isoprenoid biosynthesis. Proteins placed by automatic annotation (unreviewed entries).

Sub-pathway: dimethylallyl diphosphate from (2E)-4-hydroxy-3-methylbutenyl diphosphate
Step 1 of 1: 4-hydroxy-3-methylbut-2-enyl diphosphate reductase (EC 1.17.7.4). Genes: ispH1 (LAUMK13_04100, A0A498QBB1)
  isopentenyl diphosphate + 2 oxidized [2Fe-2S]-[ferredoxin] + H2O = (2E)-4-hydroxy-3-methylbut-2-enyl diphosphate + 2 reduced [2Fe-2S]-[ferredoxin] + 2 H(+) [RHEA:24488]
  dimethylallyl diphosphate + 2 oxidized [2Fe-2S]-[ferredoxin] + H2O = (2E)-4-hydroxy-3-methylbut-2-enyl diphosphate + 2 reduced [2Fe-2S]-[ferredoxin] + 2 H(+) [RHEA:24825]
